Organism: Lachnellula willkommii. Proteins placed by automatic annotation (unreviewed entries).

Sub-pathway: alpha-D-mannose 1-phosphate from D-fructose 6-phosphate
Step 1 of 2: mannose-6-phosphate isomerase (EC 5.3.1.8). Genes: pmi1 (LAWI1_G005365, A0A559M3S0)
  D-mannose 6-phosphate = D-fructose 6-phosphate [RHEA:12356]
Step 2 of 2: phosphomannomutase (EC 5.4.2.8). Genes: pmm1 (LAWI1_G008070, A0A559LYF9)
  alpha-D-mannose 1-phosphate = D-mannose 6-phosphate [RHEA:11140]

Sub-pathway: GDP-alpha-D-mannose from alpha-D-mannose 1-phosphate (GTP route)
Step 1 of 1: mannose-1-phosphate guanylyltransferase (EC 2.7.7.13). Genes: mpg-1 (LAWI1_G006381, A0A559M3M8)
  alpha-D-mannose 1-phosphate + GTP + H(+) = GDP-alpha-D-mannose + diphosphate [RHEA:15229]

Not placed at a step:
Other members. Genes: PMI40_0 (LAWI1_G001140, A0A559MI99), PMI40_1 (LAWI1_G001141, A0A559MIA3)

Pathway: GDP-alpha-D-mannose biosynthesis (nucleotide-sugar biosynthesis) in Lachnellula willkommii.
